# Degradation of flavonoids - Xanthomonas vasicola pv. vasculorum
KEGG pathway xva00946
Organism: Xanthomonas vasicola pv. vasculorum (Prokaryotes > Bacteria > other Gammaproteobacteria > Xanthomonas)
The steps and any description are KEGG's general ones. This genome's genes are matched to them by orthology.
Class: Metabolism > Biosynthesis of other secondary metabolites

Flavonoids are polyphenolic compounds with the C6-C3-C6 skeleton structure. Natural flavonoids, including their O-glycoside and C-glycoside forms, are synthesized as plant secondary metabolites and thus ubiquitously found in foods of plant origin. Because of the potential health benefits of dietary flavonoids, there has been much interest in characterizing the involvement of gut microbiome and identifying key metabolites and their interactions. For example, equol metabolized from soy products is known to have estrogenic activity.

## Reactions
* Daidzin => Daidzein. Daidzin + H2O <=> Daidzein + beta-D-Glucose (R13051, EC 3.2.1.21). Catalysed by beta-glucosidase: C7V42_07880, C7V42_12995, C7V42_15695, C7V42_19905, C7V42_21610.
* Genistin => Genistein. Genistin + H2O <=> Genistein + beta-D-Glucose (R13052, EC 3.2.1.21). Catalysed by beta-glucosidase: C7V42_07880, C7V42_12995, C7V42_15695, C7V42_19905, C7V42_21610.
* Isoquercitrin => Quercetin. Isoquercitrin + H2O <=> Quercetin + beta-D-Glucose (R13065, EC 3.2.1.21). Catalysed by beta-glucosidase: C7V42_07880, C7V42_12995, C7V42_15695, C7V42_19905, C7V42_21610.
* Naringenin 7-O-beta-D-glucoside => Naringenin. Naringenin 7-O-beta-D-glucoside + H2O <=> Naringenin + beta-D-Glucose (R13081, EC 3.2.1.21). Catalysed by beta-glucosidase: C7V42_07880, C7V42_12995, C7V42_15695, C7V42_19905, C7V42_21610.
